# RNA processing > pre-mRNA splicing > U2-type-intron-specific major spliceosome > U1 small nuclear ribonucleoprotein particle (snRNP) > accessory protein activities > pre-mRNA-processing protein (PRP40C)

Organism: Ceratophyllum demersum
Source: MapMan bin assignment (PLAZA 5.0)

Genes assigned to this bin (2):
- CDE08G0300
- CDE04G3187

Identifier: 16.2.1.1.5.5
Parent bin: RNA processing > pre-mRNA splicing > U2-type-intron-specific major spliceosome > U1 small nuclear ribonucleoprotein particle (snRNP) > accessory protein activities
